Acinetobacter baumannii SDF

Carbohydrate-active enzymes of this genome, by CAZy family (locus or protein name [GenBank protein]).
Taxonomy ID: 509170
Lineage: cellular organisms; Bacteria; Pseudomonadati; Pseudomonadota; Gammaproteobacteria; Moraxellales; Moraxellaceae; Acinetobacter; Acinetobacter calcoaceticus/baumannii complex; Acinetobacter baumannii
Glycoside Hydrolases (GH) in 18 proteins; GlycosylTransferases (GT) in 18 proteins; Carbohydrate Esterases (CE) in 2 proteins; Carbohydrate-Binding Modules (CBM) in 4 proteins

GH3
  ABSDF3011 [CAP02297.1]
GH19
  p3ABSDF0006 [CAP02980.1]
GH23
  ABSDF0202 [CAO99602.1]
  ABSDF0480 [CAO99869.1]
  ABSDF0829 [CAP00196.1]
  ABSDF1804 [CAP01141.1]
GH23+CBM50+CBM50+CBM50+CBM50+CBM50+CBM50+CBM50+CBM50
  ABSDF1362 [CAP00708.1]
GH24
  ABSDF0706 [CAP00082.1]
  ABSDF1811 [CAP01148.1]
GH33
  ABSDF1049 (fragment) [CAP00401.1]
  ABSDF0702 (fragment) [CAP00078.1]
GH103
  ABSDF1210 [CAP00560.1]
  ABSDF3657 [CAP02911.1]
GH108
  ABSDF1053 [CAP00405.1]
  ABSDF1449 [CAP00795.1]
  ABSDF2454 [CAP01764.1]
GHnc
  ABSDF0942 [CAP00302.1]
  ABSDF1209 [CAP00559.1]
GT2
  ABSDF0529 [CAO99913.1]
GT4
  ABSDF0076 [CAO99489.1]
  ABSDF0077 [CAO99490.1]
  ABSDF0530 [CAO99914.1]
  ABSDF2312 [CAP01627.1]
  ABSDF3009 [CAP02295.1]
  ABSDF3082 [CAP02365.1]
GT19
  ABSDF1889 [CAP01224.1]
GT20
  ABSDF2656 (OtsA) [CAP01962.1]
GT25
  ABSDF0532 [CAO99916.1]
GT28
  ABSDF3472 [CAP02735.1]
GT30
  ABSDF3441 [CAP02708.1]
GT51
  ABSDF0292 [CAO99687.1]
  ABSDF1242 (MrcB) [CAP00588.1]
  ABSDF2409 [CAP01720.1]
GT52
  ABSDF0075 [CAO99488.1]
GT119
  ABSDF1211 (RodA) [CAP00561.1]
  ABSDF3287 (FtsW) [CAP02556.1]
CE4
  ABSDF3490 [CAP02753.1]
CE11
  ABSDF3466 [CAP02729.1]
CBM50
  ABSDF0184 [CAO99587.1]
  ABSDF1131 (NlpD) [CAP00481.1]
  ABSDF2638 [CAP01944.1]